Organism: Daucus carota
Source: MapMan bin assignment (PLAZA 5.0)

UDP-dependent glycosyl transferase (19):
DCAR_003085, DCAR_006222, DCAR_009752, DCAR_013608, DCAR_013609, DCAR_013610, DCAR_016977, DCAR_016978, DCAR_016979, DCAR_016980, DCAR_016981, DCAR_016982, DCAR_019018, DCAR_019019, DCAR_020502, DCAR_020504, DCAR_021491, DCAR_025266, DCAR_027834

Dehydrogenase (11):
DCAR_001220 DCAR_001918 DCAR_003233 DCAR_004381 DCAR_009960 DCAR_011969 DCAR_013616 DCAR_016971 DCAR_017515 DCAR_020517 DCAR_032233

MapMan bin: Phytohormone action > cytokinin > conjugation and degradation
Identifier: 11.4.3
Parent bin: Phytohormone action > cytokinin
Child terms with annotated genes: Phytohormone action > cytokinin > conjugation and degradation > UDP-dependent glycosyl transferase (19); Phytohormone action > cytokinin > conjugation and degradation > cytokinin dehydrogenase (11)
